Urate degradation in Ascochyta lentis

Class: Purine metabolism. Proteins placed by automatic annotation (unreviewed entries).

Sub-pathway: (S)-allantoin from urate
Step 1 of 3: factor independent urate hydroxylase (EC 1.7.3.3). Genes: EKO04_004892 (A0A8H7MJR4)
  urate + O2 + H2O = 5-hydroxyisourate + H2O2 [RHEA:21368]
